UDP-alpha-D-glucuronate biosynthesis in Solidesulfovibrio magneticus RS-1

Class: Nucleotide-sugar biosynthesis. Proteins placed by automatic annotation (unreviewed entries).

Sub-pathway: UDP-alpha-D-glucuronate from UDP-alpha-D-glucose
Step 1 of 1: UDP-glucose 6-dehydrogenase (EC 1.1.1.22). Genes: rkpK (DMR_27530, C4XGT6)
  UDP-alpha-D-glucose + 2 NAD(+) + H2O = UDP-alpha-D-glucuronate + 2 NADH + 3 H(+) [RHEA:23596]
